Sulfate assimilation in Bipolaris maydis ATCC 48331

Class: Sulfur metabolism. Proteins placed by automatic annotation (unreviewed entries).

Member: adenylyl-sulfate kinase (EC 2.7.1.25); sulfate adenylyltransferase (EC 2.7.7.4). Genes: MET3 (COCC4DRAFT_36107, N4XM45)
  adenosine 5'-phosphosulfate + ATP = 3'-phosphoadenylyl sulfate + ADP + H(+) [RHEA:24152]
  sulfate + ATP + H(+) = adenosine 5'-phosphosulfate + diphosphate [RHEA:18133]
